# Chromatin organisation > post-translational histone modification > histone phosphorylation > protein kinase (Haspin)

Organism: Punica granatum
Source: MapMan bin assignment (PLAZA 5.0)

Genes assigned to this bin (1):
- PGR083G2161

Identifier: 12.3.5.3
Parent bin: Chromatin organisation > post-translational histone modification > histone phosphorylation
